EMBL GEMs Paramesorhizobium deserti A 3 E: Vitamins and Cofactor Biosynthesis
Organism: Paramesorhizobium deserti A 3 E
4 reactions and 4 genes.
The model file names no subsystems; reactions are grouped by the subsystem or pathway that their identifiers have in BiGG, VMH, KEGG or MetaCyc, so a group may be only a fragment of its pathway.

1. Acyl Carrier Protein Synthase, EC 3.6.1.-
   Coenzyme A + H2O -> 2 H+ + Pantetheine 4'-phosphate + Adenosine 3',5'-bisphosphate  (cytosol)
   Genes: WP_068882279.1

2. Phosphopantothenate-cysteine ligase, EC 6.3.2.5
   D-4'-Phosphopantothenate + CTP + L-Cysteine -> N-((R)-4-Phosphopantothenoyl)-L-cysteine + CDP + H+ + Phosphate  (cytosol)
   Genes: WP_082766072.1

3. Oxygen Independent coproporphyrinogen-III oxidase
   2 S-Adenosyl-L-methionine + Coproporphyrinogen III + 2 Nicotinamide adenine dinucleotide phosphate - reduced + 2 Ferredoxin (oxidized form 4:2) -> 2 CO2 + 2 5'-Deoxyadenosine + 2 H+ + 2 L-Methionine + 2 Nicotinamide adenine dinucleotide phosphate + Protoporphyrinogen IX + 2 Ferredoxin (reduced form 4:2)  (cytosol)
   Genes: WP_068880154.1

4. 2C-methyl-D-erythritol 2,4 cyclodiphosphate dehydratase
   2-C-methyl-D-erythritol 2,4-cyclodiphosphate + H+ + Ferredoxin (reduced form 4:2) -> 1-hydroxy-2-methyl-2-(E)-butenyl 4-diphosphate + H2O + Ferredoxin (oxidized form 4:2)  (cytosol)
   Genes: WP_068883570.1